# Chromatin organisation > nucleosome remodeling > ISWI chromatin remodeling complexes > ISWI-CDD complex > component DDR

Organism: Triticum dicoccoides
Source: MapMan bin assignment (PLAZA 5.0)

Genes assigned to this bin (13):
LOC119267295, LOC119275155, LOC119329132, LOC119337138, LOC119354406, TRIDC2BG036430, TRIDC3AG009660, TRIDC3BG013360, TRIDC4BG026680, TRIDC5AG064490, TRIDC5AG068740, TRIDC5BG069280, TRIDC5BG074150

Identifier: 12.4.2.4.1
Parent bin: Chromatin organisation > nucleosome remodeling > ISWI chromatin remodeling complexes > ISWI-CDD complex
